# Protein biosynthesis > translation initiation > Pre-Initiation Complex (PIC) module > eIF2 Met-tRNA binding factor activity > activating factor (eIF5)  of eIF2-GTP hydrolysis

Organism: Glycine max
Source: MapMan bin assignment (MapMan store resource 533)

Genes assigned to this bin (5):
LOC100778073, LOC100796346, LOC100796565, LOC100777906, LOC100792481

Identifier: 17.3.1.2.2
Parent bin: Protein biosynthesis > translation initiation > Pre-Initiation Complex (PIC) module > eIF2 Met-tRNA binding factor activity
